Organism: Paenimyroides viscosum. Proteins placed by automatic annotation (unreviewed entries).

Other members. Genes: EG242_08635 (A0A3P1B2D7)

Pathway: UDP-alpha-D-xylose biosynthesis (nucleotide-sugar biosynthesis) in Paenimyroides viscosum.
